L-threonine biosynthesis in Yoonia maritima

Class: Amino-acid biosynthesis. Proteins placed by automatic annotation (unreviewed entries).

Sub-pathway: L-threonine from L-aspartate
Step 1 of 5: aspartate kinase (EC 2.7.2.4). Genes: CLV80_107174 (A0A2T0VYE5)
  L-aspartate + ATP = 4-phospho-L-aspartate + ADP [RHEA:23776]
Step 2 of 5: aspartate-semialdehyde dehydrogenase (EC 1.2.1.11). Genes: asd (CLV80_11324, A0A2T0VUT1), asd (CLV80_102172, A0A2T0W3D5)
  L-aspartate 4-semialdehyde + phosphate + NADP(+) = 4-phospho-L-aspartate + NADPH + H(+) [RHEA:24284]
Step 5 of 5: threonine synthase (EC 4.2.3.1). Genes: CLV80_107158 (A0A2T0VXV5)
  O-phospho-L-homoserine + H2O = L-threonine + phosphate [RHEA:10840]

Not placed at a step:
Other members. Genes: CLV80_102414 (A0A2T0W3R0)
